Biotin biosynthesis in Achromobacter arsenitoxydans SY8

Class: Cofactor biosynthesis. Proteins placed by automatic annotation (unreviewed entries).

Sub-pathway: 7,8-diaminononanoate from 8-amino-7-oxononanoate (SAM route)
Step 1 of 1: adenosylmethionine--8-amino-7-oxononanoate transaminase (EC 2.6.1.62). Genes: bioA (KYC_26542, H0FEU4)
  (8S)-8-amino-7-oxononanoate + S-adenosyl-L-methionine = S-adenosyl-4-methylsulfanyl-2-oxobutanoate + (7R,8S)-7,8-diammoniononanoate [RHEA:16861]

Sub-pathway: biotin from 7,8-diaminononanoate
Step 1 of 2: dethiobiotin synthase (EC 6.3.3.3). Genes: bioD (KYC_26557, H0FEU7)
  (7R,8S)-7,8-diammoniononanoate + CO2 + ATP = (4R,5S)-dethiobiotin + ADP + phosphate + 3 H(+) [RHEA:15805]
Step 2 of 2: biotin synthase (EC 2.8.1.6). Genes: bioB (KYC_24842, H0FDV8)
  (4R,5S)-dethiobiotin + (sulfur carrier)-SH + 2 reduced [2Fe-2S]-[ferredoxin] + 2 S-adenosyl-L-methionine = (sulfur carrier)-H + biotin + 2 5'-deoxyadenosine + 2 L-methionine + 2 oxidized [2Fe-2S]-[ferredoxin] [RHEA:22060]

Not placed at a step:
Member: malonyl-[acyl-carrier protein] O-methyltransferase (EC 2.1.1.197). Genes: bioC (KYC_23263, H0FCZ3)
  malonyl-[ACP] + S-adenosyl-L-methionine = malonyl-[ACP] methyl ester + S-adenosyl-L-homocysteine [RHEA:17105]
